Cyanoamino acid metabolism - Alkalitalea saponilacus
KEGG pathway asx00460
Organism: Alkalitalea saponilacus (Prokaryotes > Bacteria > Bacteroidota > Alkalitalea)
The steps and any description are KEGG's general ones. This genome's genes are matched to them by orthology.
Only part of this genome's gene assignments is listed here.
Class: Metabolism > Metabolism of other amino acids

[Reactions]
  L-Aspartate => L-Asparagine. ATP + L-Aspartate + Ammonia <=> AMP + Diphosphate + L-Asparagine (R00483, EC 6.3.1.1). Catalysed by aspartate--ammonia ligase: CDL62_18075.
  L-Asparagine => L-Aspartate. L-Asparagine + H2O <=> L-Aspartate + Ammonia (R00485, EC 3.5.1.1). Catalysed by L-asparaginase: CDL62_10600.
  Dhurrin => (S)-4-Hydroxymandelonitrile. Dhurrin + H2O <=> (S)-4-Hydroxymandelonitrile + beta-D-Glucose (R10035, EC 3.2.1.21). Catalysed by beta-glucosidase: CDL62_00090, CDL62_00100, CDL62_05050, CDL62_06305, CDL62_10000, CDL62_10005.
  Glycine <=> L-Serine. 5,10-Methylenetetrahydrofolate + Glycine + H2O <=> Tetrahydrofolate + L-Serine (R00945, EC 2.1.2.1). Catalysed by glycine hydroxymethyltransferase: glyA (CDL62_12655).
  Prunasin => Mandelonitrile. Prunasin + H2O <=> Mandelonitrile + D-Glucose (R02558, EC 3.2.1.21). Catalysed by beta-glucosidase: CDL62_00090, CDL62_00100, CDL62_05050, CDL62_06305, CDL62_10000, CDL62_10005.
  Amygdalin => Prunasin. Prunasin + D-Glucose <=> Amygdalin + H2O (R02985, EC 3.2.1.21). Catalysed by beta-glucosidase: CDL62_00090, CDL62_00100, CDL62_05050, CDL62_06305, CDL62_10000, CDL62_10005.
  Lotaustralin => (2R)-2-Hydroxy-2-methylbutanenitrile. Lotaustralin + H2O <=> (2R)-2-Hydroxy-2-methylbutanenitrile + beta-D-Glucose (R10039, EC 3.2.1.21). Catalysed by beta-glucosidase: CDL62_00090, CDL62_00100, CDL62_05050, CDL62_06305, CDL62_10000, CDL62_10005.
  Linamarin => Acetone cyanohydrin. Linamarin + H2O <=> Acetone cyanohydrin + beta-D-Glucose (R10040, EC 3.2.1.21). Catalysed by beta-glucosidase: CDL62_00090, CDL62_00100, CDL62_05050, CDL62_06305, CDL62_10000, CDL62_10005.
